Cysteine and methionine metabolism - Mizuhopecten yessoensis (Yesso scallop)
KEGG pathway myi00270
Organism: Mizuhopecten yessoensis (Yesso scallop) (Eukaryotes > Animals > other Protostomes > Mollusks)
The steps and any description are KEGG's general ones. This genome's genes are matched to them by orthology.
Class: Metabolism > Amino acid metabolism

Cysteine and methionine are sulfur-containing amino acids. Cysteine is synthesized from serine through different pathways in different organism groups. In bacteria and plants, cysteine is converted from serine (via acetylserine) by transfer of hydrogen sulfide. In animals, methionine-derived homocysteine is used as sulfur source and its condensation product with serine (cystathionine) is converted to cysteine. Cysteine is metabolized to pyruvate in multiple routes. Methionine is an essential amino acid, which animals cannot synthesize. In bacteria and plants, methionine is synthesized from aspartate. S-Adenosylmethionine (SAM), synthesized from methionine and ATP, is a methyl group donor in many important transfer reactions including DNA methylation for regulation of gene expression. SAM may also be used to regenerate methionine in the methionine salvage pathway.

Methionine salvage pathway (module M00034, complete in this genome)
Step 1: L-Methionine => S-Adenosyl-L-methionine. Orthophosphate + Diphosphate + S-Adenosyl-L-methionine <=> ATP + L-Methionine + H2O (R00177, EC 2.5.1.6). Catalysed by S-adenosylmethionine synthetase: 110440444, 110451513, 110464315.
Step 2: S-Adenosyl-L-methionine => S-Adenosylmethioninamine. S-Adenosyl-L-methionine + H+ <=> S-Adenosylmethioninamine + CO2 (R00178, EC 4.1.1.50). Catalysed by S-adenosylmethionine decarboxylase: 110456882.
Step 3: S-Adenosylmethioninamine => 5'-Methylthioadenosine. S-Adenosylmethioninamine + Putrescine <=> 5'-Methylthioadenosine + Spermidine (R01920, EC 2.5.1.16). Catalysed by spermidine synthase: 110453543, 110457802.
Step 4: 5'-Methylthioadenosine => 5-Methylthio-D-ribose. Reaction R01401. No gene is listed for this step.
Step 5: 5-Methylthio-D-ribose => S-Methyl-5-thio-D-ribose 1-phosphate. ATP + 5-Methylthio-D-ribose <=> ADP + S-Methyl-5-thio-D-ribose 1-phosphate (R04143, EC 2.7.1.100). Catalysed by 5-methylthioribose kinase: 110453865.
  Alternative to steps 4-5: 5'-Methylthioadenosine => S-Methyl-5-thio-D-ribose 1-phosphate. 5'-Methylthioadenosine + Orthophosphate <=> Adenine + S-Methyl-5-thio-D-ribose 1-phosphate (R01402, EC 2.4.2.28). Catalysed by 5'-methylthioadenosine phosphorylase: 110444573, 110454552; purine-nucleoside/S-methyl-5'-thioadenosine phosphorylase / adenosine deaminase: 110455014.
Step 6: S-Methyl-5-thio-D-ribose 1-phosphate <=> S-Methyl-5-thio-D-ribulose 1-phosphate (R04420, EC 5.3.1.23). Catalysed by methylthioribose-1-phosphate isomerase: 110443704.
Step 7: S-Methyl-5-thio-D-ribulose 1-phosphate => 2,3-Diketo-5-methylthiopentyl-1-phosphate. S-Methyl-5-thio-D-ribulose 1-phosphate <=> 2,3-Diketo-5-methylthiopentyl-1-phosphate + H2O (R07392, EC 4.2.1.109). Catalysed by methylthioribulose-1-phosphate dehydratase: 110458841, 110458843.
Step 8: 2,3-Diketo-5-methylthiopentyl-1-phosphate => 2-Hydroxy-3-keto-5-methylthiopentenyl-1-phosphate. Reaction R07393. No gene is listed for this step.
Step 9: 2-Hydroxy-3-keto-5-methylthiopentenyl-1-phosphate => 1,2-Dihydroxy-5-(methylthio)pent-1-en-3-one. Reaction R07394. No gene is listed for this step.
  Alternative to steps 8-9: 2,3-Diketo-5-methylthiopentyl-1-phosphate => 1,2-Dihydroxy-5-(methylthio)pent-1-en-3-one. 2,3-Diketo-5-methylthiopentyl-1-phosphate + H2O <=> 1,2-Dihydroxy-5-(methylthio)pent-1-en-3-one + Orthophosphate (R07395, EC 3.1.3.77). Catalysed by enolase-phosphatase E1: 110466335.
Step 10: 1,2-Dihydroxy-5-(methylthio)pent-1-en-3-one => 4-Methylthio-2-oxobutanoic acid. 1,2-Dihydroxy-5-(methylthio)pent-1-en-3-one + Oxygen <=> 4-Methylthio-2-oxobutanoic acid + Formate (R07364, EC 1.13.11.54). Catalysed by 1,2-dihydroxy-3-keto-5-methylthiopentene dioxygenase: 110452000.
Step 11: 4-Methylthio-2-oxobutanoic acid => L-Methionine. 4-Methylthio-2-oxobutanoic acid + L-Glutamate <=> L-Methionine + 2-Oxoglutarate (R07396, EC 2.6.1.5). Catalysed by tyrosine aminotransferase: 110450801.

Methionine degradation (module M00035, complete in this genome)
Step 1: L-Methionine => S-Adenosyl-L-methionine. Reaction R00177 (110440444, 110451513, 110464315), as in step 1 of module M00034.
Step 2: S-Adenosyl-L-methionine => S-Adenosyl-L-homocysteine. S-Adenosyl-L-methionine + DNA cytosine <=> S-Adenosyl-L-homocysteine + 5-Methylcytosine in DNA (R04858, EC 2.1.1.37). Catalysed by DNA (cytosine-5)-methyltransferase 1: 110451537.
Step 3: S-Adenosyl-L-homocysteine => L-Homocysteine. S-Adenosyl-L-homocysteine + H2O <=> Adenosine + L-Homocysteine (R00192, EC 3.13.2.1). Catalysed by adenosylhomocysteinase: 110453391, 110456192.
Step 4: L-Serine + L-Homocysteine => L-Cystathionine. L-Serine + L-Homocysteine <=> L-Cystathionine + H2O (R01290, EC 4.2.1.22). Catalysed by cystathionine beta-synthase: 110457846.

Further reactions
  L-Cystathionine => L-Homocysteine. L-Cystathionine + H2O <=> L-Homocysteine + Ammonia + Pyruvate (R01286, EC 4.4.1.13). Catalysed by kynurenine---oxoglutarate transaminase / cysteine-S-conjugate beta-lyase / glutamine---phenylpyruvate transaminase: 110459674, 110461123.
  L-Homocysteine => L-Methionine. 5-Methyltetrahydrofolate + L-Homocysteine <=> Tetrahydrofolate + L-Methionine (R00946, EC 2.1.1.13). Catalysed by 5-methyltetrahydrofolate--homocysteine methyltransferase: 110463520.
  L-Cystathionine <=> L-Cysteine. L-Cystathionine + H2O <=> L-Cysteine + Ammonia + 2-Oxobutanoate (R01001, EC 4.4.1.1). Catalysed by cystathionine gamma-lyase: 110442827.
  O-Acetyl-L-serine + Hydrogen sulfide => L-Cysteine. O-Acetyl-L-serine + Hydrogen sulfide <=> L-Cysteine + Acetate (R00897, EC 2.5.1.47). Catalysed by cysteine synthase: 110466540.
  S-Adenosylmethioninamine => 5'-Methylthioadenosine. S-Adenosylmethioninamine + Spermidine <=> 5'-Methylthioadenosine + Spermine (R02869, EC 2.5.1.22). Catalysed by spermine synthase: 110453256.
  1,2-Dihydroxy-5-(methylthio)pent-1-en-3-one => 3-(Methylthio)propanoate. 1,2-Dihydroxy-5-(methylthio)pent-1-en-3-one + Oxygen <=> 3-(Methylthio)propanoate + Formate + CO (R07363, EC 1.13.11.53). Catalysed by 1,2-dihydroxy-3-keto-5-methylthiopentene dioxygenase: 110452000.
  L-Homocysteine => L-Methionine. Betaine + L-Homocysteine <=> N,N-Dimethylglycine + L-Methionine (R02821, EC 2.1.1.5). Catalysed by betaine-homocysteine S-methyltransferase: 110456469, 110455538, 110464929, 110464943, 110467328, 110458153, 110456381, 110456382, 110456384.
  L-Homocysteine => L-Methionine. S-Methyl-L-methionine + L-Homocysteine <=> 2 L-Methionine (R11063, EC 2.1.1.10). Catalysed by homocysteine S-methyltransferase: 110446078.
  2-Oxobutanoate <=> (S)-2-Aminobutanoate. (S)-2-Aminobutanoate + 2-Oxoglutarate <=> 2-Oxobutanoate + L-Glutamate (R10991, EC 2.6.1.42). Catalysed by branched-chain amino acid aminotransferase: 110459889, 110445463.
  (S)-2-Aminobutanoate => gamma-L-Glutamyl-L-2-aminobutyrate. ATP + L-Glutamate + (S)-2-Aminobutanoate <=> ADP + Orthophosphate + gamma-L-Glutamyl-L-2-aminobutyrate (R10993, EC 6.3.2.2). Catalysed by glutamate---cysteine ligase catalytic subunit: 110454508; glutamate---cysteine ligase regulatory subunit: 110441597.
  gamma-L-Glutamyl-L-2-aminobutyrate => Ophthalmate. ATP + gamma-L-Glutamyl-L-2-aminobutyrate + Glycine <=> ADP + Orthophosphate + Ophthalmate (R10994, EC 6.3.2.3). Catalysed by glutathione synthase: 110450843, 110450844, 110450861.
  2-Oxobutanoate <=> (S)-2-Aminobutanoate. L-Alanine + 2-Oxobutanoate <=> Pyruvate + (S)-2-Aminobutanoate (R10992, EC 2.6.1.44). Catalysed by alanine-glyoxylate transaminase / (R)-3-amino-2-methylpropionate-pyruvate transaminase: 110453623.
  L-Cysteine <=> Pyruvate. L-Cysteine + H2O <=> Hydrogen sulfide + Pyruvate + Ammonia (R00782, EC 4.4.1.1, 4.4.1.13). Catalysed by kynurenine---oxoglutarate transaminase / cysteine-S-conjugate beta-lyase / glutamine---phenylpyruvate transaminase: 110459674, 110461123; cystathionine gamma-lyase: 110442827.
  L-Cysteine => 3-Sulfino-L-alanine. L-Cysteine + Oxygen <=> 3-Sulfino-L-alanine (R00893, EC 1.13.11.20). Catalysed by cysteine dioxygenase: 110451032.
  3-Sulfino-L-alanine => 3-Sulfinylpyruvate. 3-Sulfino-L-alanine + 2-Oxoglutarate <=> 3-Sulfinylpyruvate + L-Glutamate (R02619, EC 2.6.1.1). Catalysed by aspartate aminotransferase, cytoplasmic: 110451694; aspartate aminotransferase, mitochondrial: 110461887.
  Mercaptopyruvate => Pyruvate. Mercaptopyruvate + Thioredoxin <=> Hydrogen sulfide + Pyruvate + Thioredoxin disulfide (R03105, EC 2.8.1.2). Catalysed by thiosulfate/3-mercaptopyruvate sulfurtransferase: 110457722, 110447658.
  L-Cysteine <=> Mercaptopyruvate. L-Cysteine + 2-Oxoglutarate <=> Mercaptopyruvate + Glutamate (R00896, EC 2.6.1.1). Catalysed by aspartate aminotransferase, cytoplasmic: 110451694; aspartate aminotransferase, mitochondrial: 110461887.
  L-Cysteate <=> 3-Sulfopyruvate. L-Cysteate + 2-Oxoglutarate <=> 3-Sulfopyruvate + L-Glutamate (R02433, EC 2.6.1.1). Catalysed by aspartate aminotransferase, cytoplasmic: 110451694; aspartate aminotransferase, mitochondrial: 110461887.
  D-Cysteine => Pyruvate. D-Cysteine + H2O <=> Hydrogen sulfide + Ammonia + Pyruvate (R01874, EC 4.4.1.15). Catalysed by D-cysteine desulfhydrase: 110444972, 110454030.
  L-Cystine => Thiocysteine. L-Cystine + H2O <=> Pyruvate + Ammonia + Thiocysteine (R02408, EC 4.4.1.1, 4.4.1.13). Catalysed by kynurenine---oxoglutarate transaminase / cysteine-S-conjugate beta-lyase / glutamine---phenylpyruvate transaminase: 110459674, 110461123; cystathionine gamma-lyase: 110442827.
  L-Serine => Dehydroalanine. L-Serine <=> Dehydroalanine + H2O (R00590, EC 4.3.1.17). Catalysed by L-serine/L-threonine ammonia-lyase: 110452881.
  O-Phospho-L-serine <=> 3-Phosphonooxypyruvate. O-Phospho-L-serine + 2-Oxoglutarate <=> 3-Phosphonooxypyruvate + L-Glutamate (R04173, EC 2.6.1.52). Catalysed by phosphoserine aminotransferase: 110451458.
  3-Phosphonooxypyruvate <=> 3-Phospho-D-glycerate. 3-Phospho-D-glycerate + NAD+ <=> 3-Phosphonooxypyruvate + NADH + H+ (R01513, EC 1.1.1.95). Catalysed by D-3-phosphoglycerate dehydrogenase / 2-oxoglutarate reductase: 110465020.
  O-Phospho-L-serine => L-Cysteine. O-Phospho-L-serine + Hydrogen sulfide <=> L-Cysteine + Orthophosphate (R07274, EC 2.5.1.47). Catalysed by cysteine synthase: 110466540.
  (2R)-3-Sulfolactate <=> 3-Sulfopyruvate. (2R)-3-Sulfolactate + NAD+ <=> 3-Sulfopyruvate + NADH + H+ (R07136, EC 1.1.1.37). Catalysed by malate dehydrogenase: 110456733; malate dehydrogenase: 110446880.

Compounds on the reference map, across all species
S-Adenosyl-L-methionine; S-Adenosyl-L-homocysteine; Pyruvate; L-Alanine; L-Aspartate; Glutathione; Sulfate; L-Serine; L-Methionine; Sulfite; L-Cysteine; 2-Oxobutanoate; L-Homocysteine; 5'-Methylthioadenosine; 3-Phospho-D-glycerate; L-Homoserine; Hydrogen sulfide; Methanethiol; L-Aspartate 4-semialdehyde; L-Cystine; L-Cysteate; 3-Sulfino-L-alanine; D-Cysteine; Mercaptopyruvate; O-Acetyl-L-serine; O-Phospho-L-serine; O-Acetyl-L-homoserine; O-Phospho-L-homoserine; O-Succinyl-L-homoserine; S-Adenosylmethioninamine; 4-Methylthio-2-oxobutanoic acid; 1-Aminocyclopropane-1-carboxylate; L-Homocystine; Thiocysteine; Dehydroalanine; L-Cystathionine; (S)-2-Aminobutanoate; L-Methionine S-oxide; 4-Phospho-L-aspartate; 5-Methylthio-D-ribose; N-Formylmethionine; 3-Phosphonooxypyruvate; S-Inosyl-L-homocysteine; S-Ribosyl-L-homocysteine; S-Methyl-5-thio-D-ribose 1-phosphate; S-Methyl-5-thio-D-ribulose 1-phosphate; Nicotianamine; Aminoacyl-L-methionine; S-Glutathionyl-L-cysteine; 3-Sulfinylpyruvate; 3-Sulfopyruvate; 3-Mercaptolactate; S-Sulfo-L-cysteine; Ethylene; 3-(Methylthio)propanoate; Sulfur dioxide; 1-Deoxy-D-xylulose 5-phosphate; HSO3-; (S)-3-Sulfolactate; (2R)-3-Sulfolactate; 1,2-Dihydroxy-5-(methylthio)pent-1-en-3-one; 2,3-Diketo-5-methylthiopentyl-1-phosphate; 2-Hydroxy-3-keto-5-methylthiopentenyl-1-phosphate; N-Acyl-L-homoserine lactone; 5'-S-Methyl-5'-thioinosine; gamma-L-Glutamyl-L-2-aminobutyrate; Ophthalmate; S-Methyl-1-thio-D-xylulose 5-phosphate

Modules complete in this genome
  Methionine degradation (M00035)
  Methionine salvage pathway (M00034)
  Cysteine biosynthesis, homocysteine + serine => cysteine (M00338)

Related pathways
  Glycolysis / Gluconeogenesis; Alanine, aspartate and glutamate metabolism; Glycine, serine and threonine metabolism; Valine, leucine and isoleucine biosynthesis; Taurine and hypotaurine metabolism; Glutathione metabolism; Pyruvate metabolism; Propanoate metabolism; Pantothenate and CoA biosynthesis; Terpenoid backbone biosynthesis; Sulfur metabolism
